D-alanine biosynthesis in Streptococcus periodonticum

Class: Amino-acid biosynthesis. Proteins placed by automatic annotation (unreviewed entries).

Sub-pathway: D-alanine from L-alanine
Step 1 of 1: alanine racemase (EC 5.1.1.1). Genes: EHW89_07210 (A0A3Q9F439)
  L-alanine = D-alanine [RHEA:20249]
